Cyanate degradation

Organism: Oryza brachyantha
Source: Plant Reactome R-OBR-1119586; GO: cyanate catabolic process (GO:0009440)

Inferred computationally, by protein orthology, from the curated rice pathway; names of forms and residue numbers follow that pathway's proteins.

Part of: Inorganic nutrients metabolism

Steps in order:

1. Cyanate lyase
Inputs: HCO3- + cyanate + H+
Outputs: CO2 + carbamate
Compartment: cytosol
Catalysed by: CYN, cyanate hydratase activity (EC 4.2.1.104)
Where:
  HCO3- = hydrogencarbonate
Followed by: step 2

2. carbonic anhydrase
Inputs: CO2 + H2O
Outputs: HCO3-
Compartment: cytosol
Catalysed by: carbonate dehydratase, carbonate dehydratase activity (EC 4.2.1.1)
Where:
  carbonate dehydratase = any of LOC102706281, LOC102722418, LOC102708549, OB08G24890, OB09G19040, OB12G13220, LOC102701309, LOC102717645

Members (9): CYN, LOC102701309, LOC102706281, LOC102708549, LOC102717645, LOC102722418, OB08G24890, OB09G19040, OB12G13220